Asparagine biosynthesis in Algibacter luteus HNIBRBA226

Genome GCF_030344935.1 (Bacteroidota); 1 of 2 orthologous groups present.

- AsnB, Asparagine synthetase B (glutamine-hydrolyzing) (COG0367; EC 6.3.5.4): O5O44_RS01655 (WP_289195477.1, 604 aa), O5O44_RS09610 (WP_289194157.1, 601 aa), O5O44_RS09685 (WP_289194172.1, 618 aa), O5O44_RS09695 (WP_289194174.1, 633 aa)
  L-aspartate + L-glutamine + ATP + H2O = L-asparagine + L-glutamate + AMP + diphosphate + H(+)
Not found in this genome: AsnA (COG2502)
